A KEGG organism pathway
Organism: Gallus gallus (chicken) (Eukaryotes > Animals > Birds > Galliformes)
Projected from a reference pathway through KEGG orthologs, so not all of it need apply to this organism.

Reactions
- D-Glucose => D-Glucose 6-phosphate. ATP + D-Glucose <=> ADP + D-Glucose 6-phosphate (R00299, EC 2.7.1.1, 2.7.1.2). Catalysed by hexokinase: HK1 (373889), HK2 (374044), HKDC1 (423698), HK3 (768421); glucokinase: GCK (430370).

Name of this pathway: Neomycin, kanamycin and gentamicin biosynthesis - Gallus gallus (chicken)
KEGG pathway gga00524
Class: Metabolism > Biosynthesis of other secondary metabolites
